A KEGG organism pathway
Organism: Streptomyces huangiella (Prokaryotes > Bacteria > Actinomycetota > Streptomyces)
Projected from a reference pathway through KEGG orthologs, so not all of it need apply to this organism.
Only part of this genome's gene assignments is listed here.

Reaction sequence 1 (genes listed for only part of it):
Step 1: L-Glutamate => L-Glutamyl-tRNA(Glu). tRNA(Glu) + L-Glutamate + ATP <=> L-Glutamyl-tRNA(Glu) + Diphosphate + AMP (R05578, EC 6.1.1.17). Catalysed by glutamyl-tRNA synthetase: gltX (ABVG11_11620).
Step 2: L-Glutamyl-tRNA(Glu) => (S)-4-Amino-5-oxopentanoate. Reaction R04109.
Step 3: (S)-4-Amino-5-oxopentanoate => 5-Aminolevulinate. Reaction R02272.
Step 4: 5-Aminolevulinate => Porphobilinogen. 2 5-Aminolevulinate <=> Porphobilinogen + 2 H2O (R00036, EC 4.2.1.24). Catalysed by porphobilinogen synthase: hemB (ABVG11_16770).
Step 5: Porphobilinogen => Hydroxymethylbilane. 4 Porphobilinogen + H2O <=> Hydroxymethylbilane + 4 Ammonia (R00084, EC 2.5.1.61). Catalysed by hydroxymethylbilane synthase: hemC (ABVG11_09105), hemC (ABVG11_16780).
Step 6: Hydroxymethylbilane => Uroporphyrinogen III. Reaction R03165.
Step 7: Uroporphyrinogen III => Coproporphyrinogen III. Uroporphyrinogen III <=> Coproporphyrinogen III + 4 CO2 (R03197, EC 4.1.1.37). Catalysed by uroporphyrinogen decarboxylase: hemE (ABVG11_09895).
Step 8: Coproporphyrinogen III => Protoporphyrinogen IX. Reaction R03220 or R06895.
Step 9: Protoporphyrinogen IX => Protoporphyrin. Protoporphyrinogen IX + 3 Oxygen <=> Protoporphyrin + 3 Hydrogen peroxide (R03222, EC 1.3.3.4). Catalysed by protoporphyrinogen/coproporphyrinogen III oxidase: hemG (ABVG11_09880).
Step 10: Protoporphyrin => Heme. Reaction R00310.

Reaction sequence 2 (genes listed for only part of it):
Step 1: L-Glutamyl-tRNA(Glu) => (S)-4-Amino-5-oxopentanoate. Reaction R04109.
Step 2: (S)-4-Amino-5-oxopentanoate => 5-Aminolevulinate. Reaction R02272.
Step 3: 5-Aminolevulinate => Porphobilinogen. Reaction R00036 (hemB), as in step 4 of reaction sequence 1.
Step 4: Porphobilinogen => Hydroxymethylbilane. Reaction R00084 (hemC), as in step 5 of reaction sequence 1.
Step 5: Hydroxymethylbilane => Uroporphyrinogen III. Reaction R03165.
Step 6: Uroporphyrinogen III => Precorrin 2. 2 S-Adenosyl-L-methionine + Uroporphyrinogen III <=> 2 S-Adenosyl-L-homocysteine + Precorrin 2 (R03194, EC 2.1.1.107). Catalysed by uroporphyrin-III C-methyltransferase / precorrin-2 dehydrogenase / sirohydrochlorin ferrochelatase: cobA (ABVG11_07700).
Step 7: Precorrin 2 => Sirohydrochlorin. Precorrin 2 + NAD+ <=> Sirohydrochlorin + NADH + H+ (R03947, EC 1.3.1.76). Catalysed by uroporphyrin-III C-methyltransferase / precorrin-2 dehydrogenase / sirohydrochlorin ferrochelatase: cobA.
Step 8: Sirohydrochlorin => Siroheme. Siroheme + 2 H+ <=> Fe2+ + Sirohydrochlorin (R02864, EC 4.99.1.4). Catalysed by uroporphyrin-III C-methyltransferase / precorrin-2 dehydrogenase / sirohydrochlorin ferrochelatase: cobA.

Further reactions:
- Cobalt-precorrin 4 => Cobalt-precorrin 5A. Cobalt-precorrin 4 + S-Adenosyl-L-methionine <=> Cobalt-precorrin 5A + S-Adenosyl-L-homocysteine (R05810, EC 2.1.1.271). Catalysed by precorrin-4/cobalt-precorrin-4 C11-methyltransferase: cobM (ABVG11_04320).
- Cobalt-dihydro-precorrin 6 => Cobalt-precorrin 7. Cobalt-dihydro-precorrin 6 + S-Adenosyl-L-methionine <=> Cobalt-precorrin 7 + S-Adenosyl-L-homocysteine + CO2 (R07774, EC 2.1.1.196). Catalysed by precorrin-6B C5,15-methyltransferase / cobalt-precorrin-6B C5,C15-methyltransferase: cbiE (ABVG11_04325), cbiE (ABVG11_07710).
- Cobalt-precorrin 7 => Cobalt-precorrin 8. Cobalt-precorrin 7 + S-Adenosyl-L-methionine <=> Cobalt-precorrin 8 + S-Adenosyl-L-homocysteine (R07775, EC 2.1.1.289). Catalysed by precorrin-6B C5,15-methyltransferase / cobalt-precorrin-6B C5,C15-methyltransferase: cbiE.
- Precorrin 3A => Precorrin 3B. Precorrin 3A + Oxygen + NADH + H+ <=> Precorrin 3B + NAD+ + H2O (R05217, EC 1.14.13.83). Catalysed by precorrin-3B synthase: cobG (ABVG11_04285).
- Precorrin 4 => Precorrin 5. S-Adenosyl-L-methionine + Precorrin 4 <=> S-Adenosyl-L-homocysteine + Precorrin 5 (R05181, EC 2.1.1.133). Catalysed by precorrin-4/cobalt-precorrin-4 C11-methyltransferase: cobM.
- Precorrin 5 => Precorrin 6X. Precorrin 6X + Acetate + S-Adenosyl-L-homocysteine <=> Precorrin 5 + S-Adenosyl-L-methionine + H2O (R05219, EC 2.1.1.152). Catalysed by precorrin-6A synthase: cobF (ABVG11_30690).
- Precorrin 6Y => Precorrin 8X. 2 S-Adenosyl-L-methionine + Precorrin 6Y <=> 2 S-Adenosyl-L-homocysteine + Precorrin 8X + CO2 (R05149, EC 2.1.1.132). Catalysed by precorrin-6B C5,15-methyltransferase / cobalt-precorrin-6B C5,C15-methyltransferase: cbiE.
- Cob(II)yrinate a,c diamide => Adenosyl cobyrinate a,c diamide. 2 ATP + 2 Cob(II)yrinate a,c diamide + [Reduced NADPH---hemoprotein reductase] <=> 2 Triphosphate + 2 Adenosyl cobyrinate a,c diamide + [Oxidized NADPH---hemoprotein reductase] (R12184, EC 2.5.1.17). Catalysed by cob(I)alamin adenosyltransferase: cobO (ABVG11_28720).
- Dimethylbenzimidazole => N1-(5-Phospho-alpha-D-ribosyl)-5,6-dimethylbenzimidazole. Nicotinate D-ribonucleotide + Dimethylbenzimidazole <=> Nicotinate + N1-(5-Phospho-alpha-D-ribosyl)-5,6-dimethylbenzimidazole + H+ (R04148, EC 2.4.2.21). Catalysed by nicotinate-nucleotide--dimethylbenzimidazole phosphoribosyltransferase: cobT (ABVG11_07705), cobT (ABVG11_27340).
- N1-(5-Phospho-alpha-D-ribosyl)-5,6-dimethylbenzimidazole => alpha-Ribazole. N1-(5-Phospho-alpha-D-ribosyl)-5,6-dimethylbenzimidazole + H2O <=> alpha-Ribazole + Orthophosphate (R04594, EC 3.1.3.73). Catalysed by ribonuclease H / adenosylcobalamin/alpha-ribazole phosphatase: ABVG11_26515.
- Coproporphyrinogen III => Coproporphyrin III. Coproporphyrinogen III + 3 Oxygen <=> Coproporphyrin III + 3 Hydrogen peroxide (R04178, EC 1.3.3.15). Catalysed by protoporphyrinogen/coproporphyrinogen III oxidase: hemG.
- Glycine => 5-Aminolevulinate. Succinyl-CoA + Glycine <=> 5-Aminolevulinate + CoA + CO2 (R00830, EC 2.3.1.37). Catalysed by 5-aminolevulinate synthase: hemA (ABVG11_20135).
- Fe-coproporphyrin III => Heme. Fe-coproporphyrin III + 2 S-Adenosyl-L-methionine <=> Heme + 2 CO2 + 2 5'-Deoxyadenosine + 2 L-Methionine (R12002, EC 1.3.98.6). Catalysed by AdoMet-dependent heme synthase: ABVG11_21410.
- Cob(I)yrinate a,c diamide => Adenosyl cobyrinate a,c diamide. Cob(I)yrinate a,c diamide + ATP <=> Adenosyl cobyrinate a,c diamide + Triphosphate (R05220, EC 2.5.1.17). Catalysed by cob(I)alamin adenosyltransferase: cobO.
- Uroporphyrinogen I => Coproporphyrinogen I. Uroporphyrinogen I <=> Coproporphyrinogen I + 4 CO2 (R04972, EC 4.1.1.37). Catalysed by uroporphyrinogen decarboxylase: hemE.
- Fe2+ => Fe3+. Oxygen + 4 Fe2+ + 4 H+ <=> 4 Fe3+ + 2 H2O (R00078, EC 1.16.3.1). Catalysed by bacterioferritin: bfr (ABVG11_27630).
- Cob(I)alamin => Cobamide coenzyme. ATP + Cob(I)alamin <=> Triphosphate + Cobamide coenzyme (R01492, EC 2.5.1.17). Catalysed by cob(I)alamin adenosyltransferase: cobO.
- Cobinamide => Adenosyl cobinamide. ATP + Cobinamide <=> Triphosphate + Adenosyl cobinamide (R07268, EC 2.5.1.17). Catalysed by cob(I)alamin adenosyltransferase: cobO.

This pathway is Porphyrin metabolism - Streptomyces huangiella.
KEGG pathway shug00860
Class: Metabolism > Metabolism of cofactors and vitamins

Porphyrins are a group of chemical compounds with the backbone ring structure consisting of four linked pyrrole units. Metal complexes of porphyrins, as well as those of corrinoids with the one-carbon shorter ring structure, play important biological roles. They include iron-containing heme, magnesium-containing chlorophyll, nickel-containing coenzyme F430 and cobalt-containing cobamide (such as vitamin B12 coenzyme) as shown in this map.

Modules complete in this genome:
- Heme biosynthesis, plants and bacteria, glutamate => heme (M00121)
- Cobalamin biosynthesis, cobyrinate a,c-diamide => cobalamin (M00122)
